Organism: Undibacterium pigrum. Proteins placed by automatic annotation (unreviewed entries).

Sub-pathway: L-homocysteine from S-adenosyl-L-homocysteine
Step 1 of 1: adenosylhomocysteinase (EC 3.13.2.1). Genes: ahcY (DFR42_10574, A0A318J7N6)
  S-adenosyl-L-homocysteine + H2O = L-homocysteine + adenosine [RHEA:21708]

Pathway: L-homocysteine biosynthesis (amino-acid biosynthesis) in Undibacterium pigrum.
